Glutamine biosynthesis in Reichenbachiella BKB1-1

Genome GCF_025502585.1 (Bacteroidota); 6 of 6 orthologous groups present.

- GdhA, Glutamate dehydrogenase (COG0334; EC 1.4.1.2;EC 1.4.1.4): N6H18_RS05935 (WP_262310920.1, 424 aa), N6H18_RS07600 (WP_262311237.1, 367 aa), N6H18_RS11520 (WP_262308425.1, 416 aa)
- GlnA, Glutamine synthetase (COG0174; EC 6.3.1.2): N6H18_RS03310 (WP_262310414.1, 446 aa), N6H18_RS04235 (WP_262310591.1, 337 aa)
- GltB1, Glutamate synthase domain 1 (COG0067; EC 1.4.1.13): N6H18_RS05135 (WP_262310763.1, 1497 aa)
- GltB2, Glutamate synthase domain 2 (COG0069; EC 1.4.1.13): N6H18_RS00540 (WP_262309897.1, 506 aa), N6H18_RS05135 (WP_262310763.1, 1497 aa)
- GltB3, Glutamate synthase domain 3 (COG0070; EC 1.4.1.13): N6H18_RS05135 (WP_262310763.1, 1497 aa)
- GltD, NADPH-dependent glutamate synthase small chain (COG0493; EC 1.4.1.13): N6H18_RS05130 (WP_262310762.1, 471 aa), N6H18_RS18335 (WP_262309736.1, 677 aa)
